Ubiquinone biosynthesis in Tulasnella calospora MUT 4182

Class: Cofactor biosynthesis. Proteins placed by automatic annotation (unreviewed entries).

Member: 2-methoxy-6-polyprenyl-1,4-benzoquinol methylase (EC 2.1.1.201). Genes: COQ5 (M407DRAFT_84340, A0A0C3PTE4), COQ5 (M407DRAFT_16196, A0A0C3Q6J1)
  a 2-methoxy-6-(all-trans-polyprenyl)benzene-1,4-diol + S-adenosyl-L-methionine = a 5-methoxy-2-methyl-3-(all-trans-polyprenyl)benzene-1,4-diol + S-adenosyl-L-homocysteine + H(+) [RHEA:28286]
Member: 3-demethylubiquinol 3-O-methyltransferase (EC 2.1.1.64); polyprenyldihydroxybenzoate methyltransferase (EC 2.1.1.114). Genes: COQ3 (M407DRAFT_244297, A0A0C3KTS6)
  a 3-demethylubiquinol + S-adenosyl-L-methionine = a ubiquinol + S-adenosyl-L-homocysteine + H(+) [RHEA:44380]
  a 3-demethylubiquinone + S-adenosyl-L-methionine = a ubiquinone + S-adenosyl-L-homocysteine [RHEA:81215]
  a 3,4-dihydroxy-5-(all-trans-polyprenyl)benzoate + S-adenosyl-L-methionine = a 4-hydroxy-3-methoxy-5-(all-trans-polyprenyl)benzoate + S-adenosyl-L-homocysteine + H(+) [RHEA:44452]
Member: 4-hydroxybenzoate polyprenyltransferase (EC 2.5.1.39). Genes: M407DRAFT_236215 (A0A0C3KX18), M407DRAFT_235639 (A0A0C3QHL2)
  an all-trans-polyprenyl diphosphate + 4-hydroxybenzoate = a 4-hydroxy-3-(all-trans-polyprenyl)benzoate + diphosphate [RHEA:44504]
Member: 3-demethoxyubiquinol 3-hydroxylase (EC 1.14.99.60). Genes: COQ7 (M407DRAFT_110128, A0A0C3KPU0)
  a 5-methoxy-2-methyl-3-(all-trans-polyprenyl)benzene-1,4-diol + AH2 + O2 = a 3-demethylubiquinol + A + H2O [RHEA:50908]
Member: 4-hydroxy-3-methoxy-5-polyprenylbenzoate decarboxylase (EC 4.1.1.130). Genes: COQ4 (M407DRAFT_240688, A0A0C3QMV8)
  a 4-hydroxy-3-methoxy-5-(all-trans-polyprenyl)benzoate + H(+) = a 2-methoxy-6-(all-trans-polyprenyl)phenol + CO2 [RHEA:81179]
Member: 2-methoxy-6-polyprenylphenol 4-hydroxylase (EC 1.14.15.46); 4-hydroxy-3-polyprenylbenzoate 5-hydroxylase (EC 1.14.15.45). Genes: COQ6 (M407DRAFT_67227, A0A0C3LDL8)
  a 2-methoxy-6-(all-trans-polyprenyl)phenol + 2 reduced [2Fe-2S]-[ferredoxin] + O2 + 2 H(+) = a 2-methoxy-6-(all-trans-polyprenyl)benzene-1,4-diol + 2 oxidized [2Fe-2S]-[ferredoxin] + H2O [RHEA:81183]
  a 4-hydroxy-3-(all-trans-polyprenyl)benzoate + 2 reduced [2Fe-2S]-[ferredoxin] + O2 + 2 H(+) = a 3,4-dihydroxy-5-(all-trans-polyprenyl)benzoate + 2 oxidized [2Fe-2S]-[ferredoxin] + H2O [RHEA:81195]
